Organism: Chara braunii
Source: MapMan bin assignment (PLAZA 5.0)

ER export (20):
CBR_g53677, CBR_g38080, CBR_g12710, CBR_g12056, CBR_g30870, CBR_g36380, CBR_g39318, CBR_g12583, CBR_g778, CBR_g4546, CBR_g36275, CBR_g52686, CBR_g21774, CBR_g18650, CBR_g55006, CBR_g9060, CBR_g26046, CBR_g12958, CBR_g23987, CBR_g31075

Golgi-ER retrograde (30):
CBR_g18620, CBR_g19615, CBR_g20374, CBR_g20391, CBR_g22257, CBR_g23665, CBR_g24023, CBR_g24067, CBR_g28522, CBR_g30127, CBR_g30206, CBR_g31542, CBR_g34170, CBR_g3444, CBR_g34668, CBR_g35046, CBR_g36445, CBR_g38824, CBR_g38826, CBR_g40885, CBR_g48777, CBR_g49627, CBR_g50687, CBR_g51949, CBR_g53704,
CBR_g54035, CBR_g61501, CBR_g61503, CBR_g6290, CBR_g72627

Post-Golgi (142):
CBR_g10902, CBR_g10913, CBR_g11121, CBR_g16026, CBR_g16051, CBR_g16128, CBR_g17615, CBR_g17690, CBR_g17778, CBR_g19149, CBR_g19322, CBR_g19516, CBR_g19613, CBR_g19730, CBR_g200, CBR_g20017, CBR_g20321, CBR_g20431, CBR_g21747, CBR_g22300, CBR_g22383, CBR_g22935, CBR_g23026, CBR_g23064, CBR_g23110,
CBR_g233, CBR_g239, CBR_g241, CBR_g24120, CBR_g24125, CBR_g24248, CBR_g25753, CBR_g27961, CBR_g2797, CBR_g28087, CBR_g28815, CBR_g29308, CBR_g29464, CBR_g29503, CBR_g29687, CBR_g29816, CBR_g29911, CBR_g3034, CBR_g30836, CBR_g31057, CBR_g31091, CBR_g31097, CBR_g31196, CBR_g31439, CBR_g31440,
CBR_g31532, CBR_g31940, CBR_g32186, CBR_g33926, CBR_g34484, CBR_g34586, CBR_g34667, CBR_g34724, CBR_g34809, CBR_g34810, CBR_g34968, CBR_g35042, CBR_g36315, CBR_g36316, CBR_g36903, CBR_g37139, CBR_g37523, CBR_g38384, CBR_g38539, CBR_g38550, CBR_g38552, CBR_g38553, CBR_g38652, CBR_g38658, CBR_g38774,
CBR_g39167, CBR_g39203, CBR_g39542, CBR_g39554, CBR_g39602, CBR_g39678, CBR_g39858, CBR_g40304, CBR_g40361, CBR_g40701, CBR_g40703, CBR_g40854, CBR_g4120, CBR_g41478, CBR_g41578, CBR_g4187, CBR_g4194, CBR_g44606, CBR_g45268, CBR_g45459, CBR_g45822, CBR_g46684, CBR_g46726, CBR_g46891, CBR_g47121,
CBR_g48014, CBR_g48220, CBR_g48222, CBR_g48348, CBR_g48825, CBR_g48845, CBR_g48913, CBR_g49411, CBR_g49688, CBR_g49960, CBR_g50079, CBR_g50247, CBR_g50283, CBR_g50355, CBR_g50624, CBR_g50947, CBR_g51784, CBR_g51934, CBR_g52604, CBR_g52606, CBR_g54934, CBR_g54936, CBR_g56099, CBR_g5611, CBR_g57070,
CBR_g5727, CBR_g57499, CBR_g5751, CBR_g58816, CBR_g63066, CBR_g66144, CBR_g6655, CBR_g74496, CBR_g75953, CBR_g798, CBR_g8287, CBR_g8580, CBR_g8585, CBR_g8947, CBR_g8998, CBR_g90925, CBR_g990

Endocytic (34):
CBR_g1004, CBR_g10832, CBR_g10842, CBR_g20272, CBR_g20439, CBR_g22360, CBR_g23338, CBR_g28043, CBR_g28579, CBR_g29439, CBR_g30234, CBR_g30242, CBR_g30843, CBR_g31704, CBR_g31851, CBR_g31853, CBR_g37141, CBR_g38017, CBR_g38915, CBR_g40666, CBR_g41228, CBR_g44400, CBR_g44935, CBR_g45995, CBR_g4891,
CBR_g50394, CBR_g50438, CBR_g51799, CBR_g70720, CBR_g717, CBR_g74406, CBR_g789, CBR_g8616, CBR_g8652

Exocytic (17):
CBR_g38471 CBR_g21821 CBR_g39433 CBR_g48206 CBR_g30687 CBR_g18955 CBR_g23822 CBR_g55229 CBR_g3522 CBR_g41477 CBR_g9125 CBR_g38266 CBR_g21298 CBR_g30020 CBR_g30506 CBR_g3845 CBR_g1001

MapMan bin: Vesicle trafficking
Identifier: 22
Child terms with annotated genes: Vesicle trafficking > ER export trafficking (20); Vesicle trafficking > Golgi-ER retrograde trafficking (30); Vesicle trafficking > post-Golgi trafficking (142); Vesicle trafficking > endocytic trafficking (34); Vesicle trafficking > exocytic trafficking (17)
